EMBL GEMs Spiroplasma sabaudiense Ar 1343: Transport
Organism: Spiroplasma sabaudiense Ar 1343
65 reactions and 23 genes.
The model file names no subsystems; reactions are grouped by the subsystem or pathway that their identifiers have in BiGG, VMH, KEGG or MetaCyc, so a group may be only a fragment of its pathway.

reaction | equation | compartment | EC | gene rule | PMID
2  hydroxymethyl phenol transport inout via proton symport | H+ [extracellular space] + 2 Hydroxymethyl phenol [extracellular space] ⇌ H+ [cytosol] + 2 Hydroxymethyl phenol [cytosol] | several | - | - | -
6 Phospho D gluconate transport inout via proton symport | H+ [extracellular space] + 6-Phospho-D-gluconate [extracellular space] ⇌ 6-Phospho-D-gluconate [cytosol] + H+ [cytosol] | several | - | - | -
L arabinitol transport via passive diffusion | L Arabinitol [extracellular space] ⇌ L Arabinitol [cytosol] | several | - | - | -
N-Acetyl-D-glucosamine transport via PEP:Pyr PTS | Phosphoenolpyruvate [cytosol] + N-Acetyl-D-glucosamine [extracellular space] → N-Acetyl-D-glucosamine 6-phosphate [cytosol] + Pyruvate [cytosol] | several | - | WP_025250900.1 or (WP_025250645.1 and WP_025250646.1 and WP_025250900.1) | -
Agmatine/putrescine antiporter (periplasm) | Putrescine [cytosol] + Agmatine [periplasm] ⇌ Agmatine [cytosol] + Putrescine [periplasm] | several | - | - | -
AMP transport inout via proton symport | AMP [extracellular space] + H+ [extracellular space] ⇌ AMP [cytosol] + H+ [cytosol] | several | - | - | -
L-arabinose transport via ABC system | ATP [cytosol] + H2O [cytosol] + L-Arabinose [extracellular space] → ADP [cytosol] + L-Arabinose [cytosol] + H+ [cytosol] + Phosphate [cytosol] | several | 3.6.3.17 | - | -
Arbutin transport via PEPPyr PTS | Phosphoenolpyruvate [cytosol] + Arbutin [extracellular space] → Arbutin 6-phosphate [cytosol] + Pyruvate [cytosol] | several | - | WP_025250645.1 and WP_025250646.1 and WP_025250928.1 | -
L aspartate reversible transport via proton symport | L-Aspartate [extracellular space] + H+ [extracellular space] ⇌ L-Aspartate [cytosol] + H+ [cytosol] | several | - | WP_084655791.1 | -
Calcium efflux  via ABC system | ATP [cytosol] + Calcium [cytosol] + H2O [cytosol] → ADP [cytosol] + H+ [cytosol] + Phosphate [cytosol] + Calcium [extracellular space] | several | 3.6.3, 3.6.3.8 | WP_025251020.1 | -
Oligo-cellulose (6) transport via ABC system | ATP [cytosol] + H2O [cytosol] + Cellulose (n=6 repeating units) [extracellular space] → ADP [cytosol] + H+ [cytosol] + Phosphate [cytosol] + Cellulose (n=6 repeating units) [cytosol] | several | - | - | -
Cellobiose transport via PEP:Pyr PTS | Phosphoenolpyruvate [cytosol] + Cellobiose [extracellular space] → Pyruvate [periplasm] + 6pgg c [cytosol] | several | - | WP_038673628.1 | -
Chloride transport via proton antiport (2:1) (periplasm) | H+ [cytosol] + 2 Chloride [extracellular space] ⇌ 2 Chloride [cytosol] + H+ [extracellular space] | several | - | - | -
COAt | CoA [extracellular space] ⇌ CoA [cytosol] | several | - | - | -
Cys Gly transport in via symport | Cys-Gly [extracellular space] + H+ [extracellular space] → Cys-Gly [cytosol] + H+ [cytosol] | several | - | - | -
Cytidine transport in via proton symport | Cytidine [extracellular space] + H+ [extracellular space] → Cytidine [cytosol] + H+ [cytosol] | several | - | - | -
Dodecanoate transport via proton symport | Dodecanoate (n-C12:0) [periplasm] + H+ [periplasm] → Dodecanoate (n-C12:0) [cytosol] + H+ [cytosol] | several | - | - | -
D-serine transport via proton symport | H+ [extracellular space] + D-Serine [extracellular space] ⇌ H+ [cytosol] + D-Serine [cytosol] | several | - | - | -
Iron (II) transport via ABC system | ATP [cytosol] + H2O [cytosol] + Fe2+ [extracellular space] → ADP [cytosol] + Fe2+ [cytosol] + H+ [cytosol] + Phosphate [cytosol] | several | - | WP_025250819.1 or WP_025250829.1 | -
Folate transport via proton simport | H+ [extracellular space] + Folate [extracellular space] ⇌ H+ [cytosol] + Folate [cytosol] | several | - | - | -
Formate transport in via proton symport | Formate [extracellular space] + H+ [extracellular space] → Formate [cytosol] + H+ [cytosol] | several | - | WP_025250705.1 | -
D-fructose transport via PEP:Pyr PTS | Phosphoenolpyruvate [cytosol] + D-Fructose [extracellular space] → D-Fructose 1-phosphate [cytosol] + Pyruvate [cytosol] | several | - | WP_025250654.1 or WP_025251214.1 or (WP_025250645.1 and WP_025250646.1 and WP_025251214.1) | -
Fumarate reversible transport via symport | Fumarate [extracellular space] + H+ [extracellular space] ⇌ Fumarate [cytosol] + H+ [cytosol] | several | - | - | -
Glucose 1 phosphate transport via phosphate antiport | 2 Phosphate [cytosol] + D-Glucose 1-phosphate [extracellular space] → D-Glucose 1-phosphate [cytosol] + 2 Phosphate [extracellular space] | several | - | - | -
D-glucosamine transport via PEP:Pyr PTS | Phosphoenolpyruvate [cytosol] + D-Glucosamine [extracellular space] → D-Glucosamine 6-phosphate [cytosol] + Pyruvate [cytosol] | several | - | WP_025250645.1 and WP_025250646.1 and WP_038673602.1 | -
D-glucose transport via PEP:Pyr PTS | Phosphoenolpyruvate [cytosol] + D-Glucose [extracellular space] → D-Glucose 6-phosphate [cytosol] + Pyruvate [cytosol] | several | - | (WP_025251333.1 and WP_038673602.1) or (WP_025250645.1 and WP_025250646.1 and WP_038673602.1) or (WP_025251008.1 and WP_025251333.1 and WP_038673602.1) | -
L-glutamine transport via ABC system | ATP [cytosol] + H2O [cytosol] + L-Glutamine [extracellular space] → ADP [cytosol] + L-Glutamine [cytosol] + H+ [cytosol] + Phosphate [cytosol] | several | 3.6.3.21 | - | -
L glutamate transport via proton symport  reversible | L-Glutamate [extracellular space] + H+ [extracellular space] ⇌ L-Glutamate [cytosol] + H+ [cytosol] | several | - | WP_084655791.1 | -
Glycerol transport via uniport (facilitated diffusion) | Glycerol [extracellular space] → Glycerol [cytosol] | several | - | WP_025251220.1 | -
H2s transport (diffusion) | Hydrogen sulfide [cytosol] → Hydrogen sulfide [extracellular space] | several | - | - | -
Hexadecanoate transport via proton symport | H+ [periplasm] + Hexadecanoate (n-C16:0) [periplasm] → H+ [cytosol] + Hexadecanoate (n-C16:0) [cytosol] | several | - | - | -
Heme transport via ABC system | ATP [cytosol] + H2O [cytosol] + Protoheme [extracellular space] → ADP [cytosol] + H+ [cytosol] + Protoheme [cytosol] + Phosphate [cytosol] | several | 3.6.3.41 | - | -
L histidine reversible transport via proton symport | H+ [extracellular space] + L-Histidine [extracellular space] ⇌ H+ [cytosol] + L-Histidine [cytosol] | several | - | - | -
Ydroxyphenylacetate transport in via proton symporter | H+ [extracellular space] + 4-Hydroxyphenylacetate [extracellular space] ⇌ H+ [cytosol] + 4-Hydroxyphenylacetate [cytosol] | several | - | - | -
Hydroquinone transport inout via proton symport | H+ [extracellular space] + Hydroquinone [extracellular space] ⇌ H+ [cytosol] + Hydroquinone [cytosol] | several | - | - | -
L isoleucine reversible transport via proton symport | H+ [extracellular space] + L-Isoleucine [extracellular space] ⇌ H+ [cytosol] + L-Isoleucine [cytosol] | several | - | - | -
Lactose transport via PEP:Pyr PTS | Phosphoenolpyruvate [cytosol] + Lactose [extracellular space] → Pyruvate [cytosol] + Lactose-6-phosphate [cytosol] | several | - | - | -
L-leucine transport via ABC system | ATP [cytosol] + H2O [cytosol] + L-Leucine [extracellular space] → ADP [cytosol] + H+ [cytosol] + L-Leucine [cytosol] + Phosphate [cytosol] | several | - | - | -
MAN1P transport inout via proton symport | H+ [extracellular space] + D-Mannose 1-phosphate [extracellular space] ⇌ H+ [cytosol] + D-Mannose 1-phosphate [cytosol] | several | - | - | -
D-mannose transport via PEP:Pyr PTS | Phosphoenolpyruvate [cytosol] + D-Mannose [extracellular space] → D-Mannose 6-phosphate [cytosol] + Pyruvate [cytosol] | several | - | WP_025250654.1 or (WP_025250645.1 and WP_025250646.1 and WP_025250654.1) | -
Magnesium transport in/out via permease (no H+) | Magnesium [extracellular space] → Magnesium [cytosol] | several | - | WP_084655720.1 | -
Mannitol transport via PEP:Pyr PTS | Phosphoenolpyruvate [cytosol] + D-Mannitol [extracellular space] → D-Mannitol 1-phosphate [cytosol] + Pyruvate [cytosol] | several | - | WP_025250645.1 and WP_025250646.1 and WP_084655781.1 | -
Manganese transport in via proton symport | H+ [extracellular space] + Mn2+ [extracellular space] → H+ [cytosol] + Mn2+ [cytosol] | several | - | - | -
Octadecanoate transport via proton symport | H+ [periplasm] + Octadecanoate (n-C18:0) [periplasm] → H+ [cytosol] + Octadecanoate (n-C18:0) [cytosol] | several | - | - | -
Octadecenoate transport via proton symport | H+ [periplasm] + Octadecenoate (n-C18:1) [periplasm] → H+ [cytosol] + Octadecenoate (n-C18:1) [cytosol] | several | - | - | -
Pdima translocase | Phthiocerol dimycocerosate A (Mtb) [cytosol] → Phthiocerol dimycocerosate A (Mtb) [extracellular space] | several | - | - | -
L phenylalanine reversible transport via proton symport | H+ [extracellular space] + L-Phenylalanine [extracellular space] ⇌ H+ [cytosol] + L-Phenylalanine [cytosol] | several | - | - | -
Phosphate transport via ABC system | ATP [cytosol] + H2O [cytosol] + Phosphate [extracellular space] → ADP [cytosol] + H+ [cytosol] + 2 Phosphate [cytosol] | several | 3.6.3.27 | WP_084655767.1 | -
Riboflavin transport in via proton symport | H+ [extracellular space] + Riboflavin [extracellular space] → H+ [cytosol] + Riboflavin [cytosol] | several | - | - | -
Nicotinamide riboside transport into periplasm | N Ribosylnicotinamide C11H15N2O5 [extracellular space] → N Ribosylnicotinamide C11H15N2O5 [periplasm] | several | - | - | -
Nicotinamide riboside transport | N Ribosylnicotinamide C11H15N2O5 [periplasm] → N Ribosylnicotinamide C11H15N2O5 [cytosol] | several | - | - | -
Salicin transport via PEP:Pyr PTS | Phosphoenolpyruvate [cytosol] + Salicin [extracellular space] → Pyruvate [cytosol] + Salicin 6-phosphate [cytosol] | several | - | WP_025250645.1 and WP_025250646.1 and WP_025250928.1 | -
Sulfate transport in via proton symport | H+ [extracellular space] + Sulfate [extracellular space] → H+ [cytosol] + Sulfate [cytosol] | several | - | - | -
Sucrose transport via PEP:Pyr PTS | Phosphoenolpyruvate [cytosol] + Sucrose [extracellular space] → Pyruvate [cytosol] + Sucrose 6-phosphate [cytosol] | several | - | WP_025250928.1 | -
Thiamine transport via ABC system | ATP [cytosol] + H2O [cytosol] + Thiamin [extracellular space] → ADP [cytosol] + H+ [cytosol] + Phosphate [cytosol] + Thiamin [cytosol] | several | - | - | -
L threonine reversible transport via proton symport | H+ [extracellular space] + L-Threonine [extracellular space] ⇌ H+ [cytosol] + L-Threonine [cytosol] | several | - | - | -
Trehalose transport via PEP:Pyr PTS | Phosphoenolpyruvate [cytosol] + Trehalose [extracellular space] → Pyruvate [cytosol] + Alpha,alpha'-Trehalose 6-phosphate [cytosol] | several | 2.7.1.69 | WP_025250928.1 or (WP_025250645.1 and WP_025250646.1 and WP_025250928.1) | -
Tetradecanoate transport via proton symport | H+ [periplasm] + Tetradecanoate (n-C14:0) [periplasm] → H+ [cytosol] + Tetradecanoate (n-C14:0) [cytosol] | several | - | - | -
L tyrosine reversible transport via proton symport | H+ [extracellular space] + L-Tyrosine [extracellular space] ⇌ H+ [cytosol] + L-Tyrosine [cytosol] | several | - | - | -
L valine reversible transport via proton symport | H+ [extracellular space] + L-Valine [extracellular space] ⇌ H+ [cytosol] + L-Valine [cytosol] | several | - | - | -
Zinc transport via ABC system | ATP [cytosol] + H2O [cytosol] + Zinc [extracellular space] → ADP [cytosol] + H+ [cytosol] + Phosphate [cytosol] + Zinc [cytosol] | several | 3.6.3.5 | - | -
Cobalt transport via ABC system | ATP [cytosol] + H2O [cytosol] + Co2+ [extracellular space] → ADP [cytosol] + Co2+ [cytosol] + H+ [cytosol] + Phosphate [cytosol] | several | - | WP_025251266.1 and WP_025251267.1 and WP_084655799.1 | -
Cobalt (Co+2) transport via diffusion (extracellular to cytoplasm) | Co2+ [cytosol] ⇌ Co2+ [extracellular space] | several | - | - | -
Copper transport via ABC system | ATP [cytosol] + H2O [cytosol] + Cu2+ [extracellular space] → ADP [cytosol] + Cu2+ [cytosol] + H+ [cytosol] + Phosphate [cytosol] | several | 3.6.3.4 | - | -
Copper export via ATPase | ATP [cytosol] + Cu2+ [cytosol] + H2O [cytosol] → ADP [cytosol] + H+ [cytosol] + Phosphate [cytosol] + Cu2+ [extracellular space] | several | 3.6.3.4 | WP_025251088.1 | -

Genes: WP_025250900.1, WP_025250645.1, WP_025250646.1, WP_025250928.1, WP_084655791.1, WP_025251020.1, WP_038673628.1, WP_025251266.1, WP_025251267.1, WP_084655799.1, WP_025251088.1, WP_025250819.1, WP_025250829.1, WP_025250705.1, WP_025250654.1, WP_025251214.1, WP_038673602.1, WP_025251333.1, WP_025251008.1, WP_025251220.1, WP_084655720.1, WP_084655781.1, WP_084655767.1